L-leucine biosynthesis in Stackebrandtia albiflava

Class: Amino-acid biosynthesis. Proteins placed by automatic annotation (unreviewed entries).

Sub-pathway: L-leucine from 3-methyl-2-oxobutanoate
Step 1 of 4: 2-isopropylmalate synthase (EC 2.3.3.13). Genes: leuA (LX16_2775, A0A562V2A7)
  3-methyl-2-oxobutanoate + acetyl-CoA + H2O = (2S)-2-isopropylmalate + CoA + H(+) [RHEA:21524]
Step 2 of 4: 3-isopropylmalate dehydratase (EC 4.2.1.33). Genes: leuD (LX16_0485, A0A562VA99), leuC (LX16_0484, A0A562VAB6)
  (2R,3S)-3-isopropylmalate = (2S)-2-isopropylmalate [RHEA:32287]
Step 4 of 4: branched-chain-amino-acid transaminase (EC 2.6.1.42). Genes: LX16_4744 (A0A562UQS6)
  L-leucine + 2-oxoglutarate = 4-methyl-2-oxopentanoate + L-glutamate [RHEA:18321]
  L-isoleucine + 2-oxoglutarate = (S)-3-methyl-2-oxopentanoate + L-glutamate [RHEA:24801]
  L-valine + 2-oxoglutarate = 3-methyl-2-oxobutanoate + L-glutamate [RHEA:24813]
